A KEGG organism pathway
Organism: Thermogladius calderae (Prokaryotes > Archaea > Thermoproteota > Thermogladius)
Genes are placed on KEGG's reference pathway by orthology. The organism may not use every step.

## Reactions
  Biotin => Biotinyl-5'-AMP. ATP + Biotin <=> Diphosphate + Biotinyl-5'-AMP (R01074, EC 6.3.4.15). Catalysed by BirA family transcriptional regulator, biotin operon repressor / biotin---[acetyl-CoA-carboxylase] ligase: TCELL_1332.
  Biotinyl-5'-AMP => Holo-[carboxylase]. Biotinyl-5'-AMP + Apo-[carboxylase] <=> AMP + Holo-[carboxylase] (R05145, EC 6.3.4.15). Catalysed by BirA family transcriptional regulator, biotin operon repressor / biotin---[acetyl-CoA-carboxylase] ligase: TCELL_1332.

This pathway is Biotin metabolism - Thermogladius calderae.
KEGG pathway thg00780
Class: Metabolism > Metabolism of cofactors and vitamins

Biotin (vitamin H or vitamin B7) is the essential cofactor of biotin-dependent carboxylases, such as pyruvate carboxylase and acetyl-CoA carboxylase. Mammals cannot synthesize biotin, while in bacteria, fungi, and plants it is synthesized from pimelate thioester through different pathways. In E. coli and many organisms, pimelate thioester is derived from malonyl-ACP. The pathway starts with the methylation to malonyl-ACP methyl ester, followed by the fatty acid chain elongation cycle to form pimeloyl-ACP methyl ester, which is then demethylated to form pimeloyl-ACP. Pimeloyl-ACP is converted to biotin through the final four steps in the biotin bicyclic ring assembly, which are conserved among biotin-producing organisms. In B. subtilis, biotin is derived from pimeloyl-ACP formed by oxidative cleavage of long-chain acyl-ACPs. Some bacteria synthesize biotin from pimeloyl-CoA derived from pimelate. Biotin is covalently attached to biotin-dependent carboxylase by biotin protein ligase, also known as holocarboxylase synthase in mammals, to form an active holocarboxylase. After degradation of the biotinylated carboxylase into biocytin, it is further degraded by biotinidase to release free biotin, which is recycled in holocarboxylase synthesis. Biotin is catabolized by beta-oxidation of the valeric acid side chain or oxidation of sulfur in the heterocyclic ring.
